Organism: Sulfoacidibacillus thermotolerans. Proteins placed by automatic annotation (unreviewed entries).

Sub-pathway: propanoate from L-threonine
Step 1 of 4: threonine ammonia-lyase (EC 4.3.1.19). Genes: BM613_13890 (A0A2U3CYQ2), BM613_02080 (A0A2U3DCC5)
  L-threonine = 2-oxobutanoate + NH4(+) [RHEA:22108]

Pathway: L-threonine degradation via propanoate pathway (amino-acid degradation) in Sulfoacidibacillus thermotolerans.
